TMC6: predicted functional interactions
Reactome functional interaction network. Organism: Homo sapiens.

TMC6 has a predicted functional interaction (classifier score) with LRRC8E (0.94).